A KEGG organism pathway
Organism: Sinocyclocheilus grahami (golden-line barbel) (Eukaryotes > Animals > Fishes > Cypriniformes)
Genes are placed on KEGG's reference pathway by orthology. The organism may not use every step.

## Reaction sequence 1
1. GTP => Formamidopyrimidine nucleoside triphosphate. GTP + H2O <=> Formamidopyrimidine nucleoside triphosphate (R00428, EC 3.5.4.16). Catalysed by GTP cyclohydrolase IA: gch2 (107550032), 107564951, 107582820, 107583460.
2. Formamidopyrimidine nucleoside triphosphate => 2,5-Diaminopyrimidine nucleoside triphosphate. Formamidopyrimidine nucleoside triphosphate + H2O <=> 2,5-Diaminopyrimidine nucleoside triphosphate + Formate (R05046, EC 3.5.4.16). Catalysed by GTP cyclohydrolase IA: gch2, 107564951, 107582820, 107583460.
3. 2,5-Diaminopyrimidine nucleoside triphosphate <=> 2,5-Diamino-6-(5'-triphosphoryl-3',4'-trihydroxy-2'-oxopentyl)-amino-4-oxopyrimidine (R05048, EC 3.5.4.16). Catalysed by GTP cyclohydrolase IA: gch2, 107564951, 107582820, 107583460.
4. 2,5-Diamino-6-(5'-triphosphoryl-3',4'-trihydroxy-2'-oxopentyl)-amino-4-oxopyrimidine => 7,8-Dihydroneopterin 3'-triphosphate. 7,8-Dihydroneopterin 3'-triphosphate + H2O <=> 2,5-Diamino-6-(5'-triphosphoryl-3',4'-trihydroxy-2'-oxopentyl)-amino-4-oxopyrimidine (R04639, EC 3.5.4.16). Catalysed by GTP cyclohydrolase IA: gch2, 107564951, 107582820, 107583460.
5. 7,8-Dihydroneopterin 3'-triphosphate => 6-Pyruvoyltetrahydropterin. 7,8-Dihydroneopterin 3'-triphosphate <=> 6-Pyruvoyltetrahydropterin + Triphosphate (R04286, EC 4.2.3.12). Catalysed by 6-pyruvoyltetrahydropterin/6-carboxytetrahydropterin synthase: pts (107556457).
6. 6-Pyruvoyltetrahydropterin => Tetrahydrobiopterin. Tetrahydrobiopterin + 2 NADP+ <=> 6-Pyruvoyltetrahydropterin + 2 NADPH + 2 H+ (R08208, EC 1.1.1.153). Catalysed by sepiapterin reductase: 107568099, sprb (107569671), spra (107597947).

## Reaction sequence 2
1. GTP => (8S)-3',8-Cyclo-7,8-dihydroguanosine 5'-triphosphate. GTP + S-Adenosyl-L-methionine + Reduced acceptor <=> (8S)-3',8-Cyclo-7,8-dihydroguanosine 5'-triphosphate + 5'-Deoxyadenosine + L-Methionine + Acceptor (R09394, EC 4.1.99.22). Catalysed by GTP 3',8-cyclase / cyclic pyranopterin monophosphate synthase: mocs1 (107566108).
2. (8S)-3',8-Cyclo-7,8-dihydroguanosine 5'-triphosphate => Precursor Z. (8S)-3',8-Cyclo-7,8-dihydroguanosine 5'-triphosphate + H2O <=> Precursor Z + Diphosphate (R11372, EC 4.6.1.17). Catalysed by GTP 3',8-cyclase / cyclic pyranopterin monophosphate synthase: mocs1.
3. Precursor Z => Molybdopterin. Precursor Z + 2 Thiocarboxy-[sulfur-carrier protein] <=> Molybdopterin + 2 Sulfur-carrier protein (R09395, EC 2.8.1.12). Catalysed by molybdopterin synthase catalytic subunit: 107595575, 107597632.
4. Molybdopterin => Adenylated molybdopterin. ATP + Molybdopterin <=> Diphosphate + Adenylated molybdopterin (R09726, EC 2.7.7.75). Catalysed by gephyrin: 107553274, gphnb (107559122), 107568210, 107592801.
5. Adenylated molybdopterin => Molybdoenzyme molybdenum cofactor. Adenylated molybdopterin + Molybdate <=> Molybdoenzyme molybdenum cofactor + AMP + H2O (R09735, EC 2.10.1.1). Catalysed by gephyrin: 107553274, gphnb, 107568210, 107592801.

## Reaction sequence 3 (genes listed for only part of it)
1. GTP => Formamidopyrimidine nucleoside triphosphate. Reaction R00428 (gch2, 107564951, 107582820, 107583460), as in step 1 of reaction sequence 1.
2. Formamidopyrimidine nucleoside triphosphate => 2,5-Diaminopyrimidine nucleoside triphosphate. Reaction R05046 (gch2, 107564951, 107582820, 107583460), as in step 2 of reaction sequence 1.
3. 2,5-Diaminopyrimidine nucleoside triphosphate => 2,5-Diamino-6-(5'-triphosphoryl-3',4'-trihydroxy-2'-oxopentyl)-amino-4-oxopyrimidine. Reaction R05048 (gch2, 107564951, 107582820, 107583460), as in step 3 of reaction sequence 1.
4. 2,5-Diamino-6-(5'-triphosphoryl-3',4'-trihydroxy-2'-oxopentyl)-amino-4-oxopyrimidine => 7,8-Dihydroneopterin 3'-triphosphate. Reaction R04639 (gch2, 107564951, 107582820, 107583460), as in step 4 of reaction sequence 1.
5. 7,8-Dihydroneopterin 3'-triphosphate => Dihydroneopterin phosphate. Reaction R04638. No gene is listed for this step.
6. Dihydroneopterin phosphate => 7,8-Dihydroneopterin. Reaction R04621. No gene is listed for this step.
Alternative to steps 5-6: 7,8-Dihydroneopterin 3'-triphosphate => 7,8-Dihydroneopterin. 7,8-Dihydroneopterin 3'-triphosphate + 3 H2O <=> 7,8-Dihydroneopterin + 3 Orthophosphate (R04620, EC 3.1.3.1). Catalysed by alkaline phosphatase: 107550664, 107555659, 107566373, 107566379, alpl (107568010), alp3 (107570262).
7. 7,8-Dihydroneopterin => 6-(Hydroxymethyl)-7,8-dihydropterin. Reaction R03504. No gene is listed for this step.
8. 6-(Hydroxymethyl)-7,8-dihydropterin => 6-Hydroxymethyl-7,8-dihydropterin diphosphate. Reaction R03503. No gene is listed for this step.
9. From the product of step 7: 6-(Hydroxymethyl)-7,8-dihydropterin => Dihydropteroate. Reaction R03066. No gene is listed for this step.
10. From the product of step 8: 6-Hydroxymethyl-7,8-dihydropterin diphosphate => Dihydropteroate. Reaction R03067. No gene is listed for this step.
11. Dihydropteroate => Dihydrofolate. ATP + Dihydropteroate + L-Glutamate <=> ADP + Orthophosphate + Dihydrofolate (R02237, EC 6.3.2.17). Catalysed by folylpolyglutamate synthase: 107584586, 107585466.
12. Dihydrofolate <=> Tetrahydrofolate. Tetrahydrofolate + NAD+ <=> Dihydrofolate + NADH + H+ (R00936, EC 1.5.1.3). Catalysed by dihydrofolate reductase: 107553959, 107583831, dhfr (107592406), 107595040. Alternatively: Tetrahydrofolate + NADP+ <=> Dihydrofolate + NADPH + H+ (R00939, EC 1.5.1.3). Catalysed by dihydrofolate reductase: 107553959, 107583831, dhfr, 107595040.

## Further reactions
7,8-Dihydroneopterin 3'-triphosphate => 6-Carboxy-5,6,7,8-tetrahydropterin. 7,8-Dihydroneopterin 3'-triphosphate + H2O <=> 6-Carboxy-5,6,7,8-tetrahydropterin + Acetaldehyde + Triphosphate (R09959, EC 4.1.2.50). Catalysed by 6-pyruvoyltetrahydropterin/6-carboxytetrahydropterin synthase: pts.
Dihydrofolate <=> Folate. Dihydrofolate + NAD+ <=> Folate + NADH + H+ (R02235, EC 1.5.1.3). Catalysed by dihydrofolate reductase: 107553959, 107583831, dhfr, 107595040.
Folate => Tetrahydrofolate. Tetrahydrofolate + 2 NAD+ <=> Folate + 2 NADH + 2 H+ (R00937, EC 1.5.1.3). Catalysed by dihydrofolate reductase: 107553959, 107583831, dhfr, 107595040.
Tetrahydrofolate <=> THF-L-glutamate. ATP + Tetrahydrofolate + L-Glutamate <=> ADP + Orthophosphate + THF-L-glutamate (R00942, EC 6.3.2.17). Catalysed by folylpolyglutamate synthase: 107584586, 107585466.
Folate => Tetrahydrofolate. Tetrahydrofolate + 2 NADP+ <=> Folate + 2 NADPH + 2 H+ (R00940, EC 1.5.1.3). Catalysed by dihydrofolate reductase: 107553959, 107583831, dhfr, 107595040.
Dihydrofolate <=> Folate. Dihydrofolate + NADP+ <=> Folate + NADPH + H+ (R02236, EC 1.5.1.3). Catalysed by dihydrofolate reductase: 107553959, 107583831, dhfr, 107595040.
6-Pyruvoyltetrahydropterin => 6-Lactoyl-5,6,7,8-tetrahydropterin. 6-Lactoyl-5,6,7,8-tetrahydropterin + NADP+ <=> 6-Pyruvoyltetrahydropterin + NADPH + H+ (R04285, EC 1.1.1.184, 1.1.1.21). Catalysed by aldehyde reductase: akr1b1.2 (107587162); carbonyl reductase 1: 107560976, 107573060, 107589305.
6-Lactoyl-5,6,7,8-tetrahydropterin => Tetrahydrobiopterin. Tetrahydrobiopterin + NADP+ <=> 6-Lactoyl-5,6,7,8-tetrahydropterin + NADPH + H+ (R01813, EC 1.1.1.153). Catalysed by sepiapterin reductase: 107568099, sprb, spra.
Tetrahydrobiopterin => 4a-Hydroxytetrahydrobiopterin. L-Phenylalanine + Tetrahydrobiopterin + Oxygen <=> L-Tyrosine + 4a-Hydroxytetrahydrobiopterin (R07211, EC 1.14.16.1). Catalysed by phenylalanine-4-hydroxylase: pah (107587527), 107590936.
4a-Hydroxytetrahydrobiopterin => Dihydrobiopterin. 4a-Hydroxytetrahydrobiopterin <=> Dihydrobiopterin + H2O (R04734, EC 4.2.1.96). Catalysed by 4a-hydroxytetrahydrobiopterin dehydratase: 107559335, 107571615, 107601888.
Dihydrobiopterin <=> Tetrahydrobiopterin. Dihydrobiopterin + NADH + H+ <=> Tetrahydrobiopterin + NAD+ (R01793, EC 1.5.1.34). Catalysed by dihydropteridine reductase: 107550873, 107601489.
Tetrahydrobiopterin => 4a-Hydroxytetrahydrobiopterin. L-Tyrosine + Tetrahydrobiopterin + Oxygen <=> 3,4-Dihydroxy-L-phenylalanine + 4a-Hydroxytetrahydrobiopterin (R07212, EC 1.14.16.2). Catalysed by tyrosine 3-monooxygenase: th (107553859), 107572878, th2 (107587609), 107590157.
Tetrahydrobiopterin => 4a-Hydroxytetrahydrobiopterin. L-Tryptophan + Tetrahydrobiopterin + Oxygen <=> 5-Hydroxy-L-tryptophan + 4a-Hydroxytetrahydrobiopterin (R07213, EC 1.14.16.4). Catalysed by tryptophan 5-monooxygenase: 107553080, 107557706, 107559977, 107564603, 107569655, 107583800.
Dihydrobiopterin <=> Tetrahydrobiopterin. Dihydrobiopterin + NADPH + H+ <=> Tetrahydrobiopterin + NADP+ (R01794, EC 1.5.1.34). Catalysed by dihydropteridine reductase: 107550873, 107601489.
7,8-Dihydrobiopterin => Tetrahydrobiopterin. Tetrahydrobiopterin + NADP+ <=> 7,8-Dihydrobiopterin + NADPH + H+ (R11765, EC 1.5.1.3). Catalysed by dihydrofolate reductase: 107553959, 107583831, dhfr, 107595040.
Sepiapterin => 7,8-Dihydrobiopterin. 7,8-Dihydrobiopterin + NADP+ <=> Sepiapterin + NADPH + H+ (R02975, EC 1.1.1.153, 1.1.1.184). Catalysed by sepiapterin reductase: 107568099, sprb, spra; carbonyl reductase 1: 107560976, 107573060, 107589305.
6-Pyruvoyltetrahydropterin => 6-(1'-Hydroxy-2'-oxopropyl)-tetrahydropterin. 6-(1'-Hydroxy-2'-oxopropyl)-tetrahydropterin + NADP+ <=> 6-Pyruvoyltetrahydropterin + NADPH + H+ (R11763, EC 1.1.1.153). Catalysed by sepiapterin reductase: 107568099, sprb, spra.
6-(1'-Hydroxy-2'-oxopropyl)-tetrahydropterin => Tetrahydrobiopterin. Tetrahydrobiopterin + NADP+ <=> 6-(1'-Hydroxy-2'-oxopropyl)-tetrahydropterin + NADPH + H+ (R11764, EC 1.1.1.21). Catalysed by aldehyde reductase: akr1b1.2.
Molybdoenzyme molybdenum cofactor => Thio-molybdenum cofactor. Molybdoenzyme molybdenum cofactor + L-Cysteine + Reduced acceptor + H+ <=> Thio-molybdenum cofactor + L-Alanine + H2O + Acceptor (R11583, EC 2.8.1.9). Catalysed by molybdenum cofactor sulfurtransferase: mocos (107582499).
THF-polyglutamate <=> THF-polyglutamate. ATP + THF-polyglutamate(n) + L-Glutamate <=> ADP + Orthophosphate + THF-polyglutamate(n+1) (R04241, EC 6.3.2.17). Catalysed by folylpolyglutamate synthase: 107584586, 107585466.
THF-polyglutamate => Tetrahydrofolate. THF-polyglutamate + (n-1) H2O <=> Tetrahydrofolate + (n-1) L-Glutamate (R04242, EC 3.4.19.9). Catalysed by gamma-glutamyl hydrolase: 107549371, ggh (107559845), 107563161.

The pathway described above: Folate biosynthesis - Sinocyclocheilus grahami (golden-line barbel)
KEGG pathway sgh00790
Class: Metabolism > Metabolism of cofactors and vitamins

## Modules complete in this genome
Tetrahydrobiopterin biosynthesis, GTP => BH4 (M00842)
Molybdenum cofactor biosynthesis, GTP => molybdenum cofactor (M00880)
